Organism: Pistacia vera

Inferred computationally, by protein orthology, from the curated rice pathway; names of forms and residue numbers follow that pathway's proteins.

Steps, following the curated links (steps without a link are placed after those that make their inputs):

Reaction 1: (4alpha)-methyl-(5alpha)-ergosta-8,14,24(28)-trien-3beta-ol+NADPH->4alpha-methylfecosterol+NADP+
Reaction: (4alpha)-methyl-(5alpha)-ergosta-8,14,24(28)-trien-3beta-ol + NADPH => 4alpha-methylfecosterol + NADP+
Compartment: cytosol
Enzyme or catalyst: Homologues of delta14-sterol reductase (LOC_OS01G25189.1), Delta14-sterol reductase activity (EC 1.3.1.70)
Where:
  Homologues of delta14-sterol reductase (LOC_OS01G25189.1) = any of EVM0010165, LOC116118051, LOC116113617, LOC116127287, EVM0024943
Leads to: step 2

Reaction 2: 4alpha-methylfecosterol->24-methylenelophenol
Reaction: 4alpha-methylfecosterol => 24-methylenelophenol
Compartment: cytosol
Enzyme or catalyst: LOC116110675, cholestenol delta-isomerase activity (EC 5.3.3.5)
Where:
  24-methylenelophenol = 24-methylidenelophenol
Leads to: step 3

Reaction 3: 24-methylenesterol C-methyltransferase
Reaction: 24-methylenelophenol + AdoMet => 24-ethylidenelophenol + AdoHcy
Compartment: cytosol
Enzyme or catalyst: LOC116123849, 24-methylenesterol C-methyltransferase activity (EC 2.1.1.143)
Where:
  AdoMet = S-adenosyl-L-methionine zwitterion
  24-ethylidenelophenol = (Z)-24-ethylidenelophenol
  AdoHcy = S-adenosyl-L-homocysteine zwitterion

Reaction 4: Farnesyl-diphosphate farnesyltransferase
Reaction: FAPP => PPi + PSQPP
Compartment: cytosol
Enzyme or catalyst: Homologues of squalene synthetase (LOC_OS07G10130.1), obsolete farnesyl-diphosphate farnesyltransferase activity (EC 2.5.1.21)
Where:
  FAPP = 2-trans,6-trans-farnesyl diphosphate(3-)
  PSQPP = presqualene diphosphate
  Homologues of squalene synthetase (LOC_OS07G10130.1) = any of EVM0012708, LOC116130012, LOC116130072
Leads to: step 5

Reaction 5: presqualene diphosphate+NAD(P)H->squalene+NAD(P)++diphosphate
Reaction: PSQPP + NAD(P)H => SQNE + NAD(P)+ + PPi
Compartment: cytosol
Enzyme or catalyst: Homologues of squalene synthetase (LOC_OS07G10130.1), obsolete farnesyl-diphosphate farnesyltransferase activity (EC 2.5.1.21)
Where:
  NAD(P)H = any of NADH, NADPH
  SQNE = squalene
  NAD(P)+ = any of NAD+, NADP+

Reaction 6: Cycloartenol synthase
Reaction: SQOX => cycloartenol
Compartment: cytosol
Enzyme or catalyst: Homologues of cycloartenol synthase (LOC_OS11G18340.1), cycloartenol synthase activity (EC 5.4.99.8)
Where:
  SQOX = (S)-2,3-epoxysqualene
  Homologues of cycloartenol synthase (LOC_OS11G18340.1) = any of EVM0022997, EVM0022823, EVM0013236
Leads to: step 7

Reaction 7: S-adenosyl-L-methionine+cycloartenol->S-adenosyl-L-homocysteine+24-methylenecycloartenol
Reaction: AdoMet + cycloartenol => AdoHcy + 24-methylenecycloartenol
Compartment: cytosol
Enzyme or catalyst: Homologues of cycloartenol-C-24-methyltransferase 1 (LOC_OS07G10600.1), sterol 24-C-methyltransferase activity (EC 2.1.1.41)
Where:
  Homologues of cycloartenol-C-24-methyltransferase 1 (LOC_OS07G10600.1) = any of LOC116132258, EVM0015884, LOC116119053, LOC116132255

Reaction 8: 5-dehydro episterol+NADPH->24-methylenecholesterol+NADP+
Reaction: 5-dehydro episterol + NADPH => 24-methylenecholesterol + NADP+
Compartment: cytosol
Enzyme or catalyst: LOC116118627, 7-dehydrocholesterol reductase activity (EC 1.3.1.21)

Participating genes (18): EVM0010165, EVM0012708, EVM0013236, EVM0015884, EVM0022823, EVM0022997, EVM0024943, LOC116110675, LOC116113617, LOC116118051, LOC116118627, LOC116119053, LOC116123849, LOC116127287, LOC116130012, LOC116130072, LOC116132255, LOC116132258

Pathway: Sterol biosynthesis
Plant Reactome R-PVE-1119370; GO: sterol biosynthetic process (GO:0016126)

Parent pathway: Secondary metabolism